Pathway: Biosynthesis of various alkaloids - Mesorhizobium erdmanii
KEGG pathway merd00996
Organism: Mesorhizobium erdmanii (Prokaryotes > Bacteria > Alphaproteobacteria > Mesorhizobium)
The steps and any description are KEGG's general ones. This genome's genes are matched to them by orthology.
Class: Metabolism > Biosynthesis of other secondary metabolites

Reactions
Feruloyl-CoA => 4-Hydroxy-3-methoxyphenyl-beta-hydroxypropanoyl-CoA. Feruloyl-CoA + H2O <=> 4-Hydroxy-3-methoxyphenyl-beta-hydroxypropanoyl-CoA (R05772, EC 4.1.2.61). Catalysed by feruloyl-CoA hydratase/lyase: EB233_14840.
4-Hydroxy-3-methoxyphenyl-beta-hydroxypropanoyl-CoA <=> 4-Hydroxy-3-methoxy-benzaldehyde + Acetyl-CoA (R05773, EC 4.1.2.61). Catalysed by feruloyl-CoA hydratase/lyase: EB233_14840.
